Chorismate biosynthesis in Thermoflexibacter ruber

Class: Metabolic intermediate biosynthesis. Proteins placed by automatic annotation (unreviewed entries).

Sub-pathway: chorismate from D-erythrose 4-phosphate and phosphoenolpyruvate
Step 3 of 7: 3-dehydroquinate dehydratase (EC 4.2.1.10). Genes: aroQ (SAMN04488541_1006126, A0A1I2D9D2)
  3-dehydroquinate = 3-dehydroshikimate + H2O [RHEA:21096]
Step 5 of 7: shikimate kinase (EC 2.7.1.71). Genes: aroK (SAMN04488541_101420, A0A1I2FJC3)
  shikimate + ATP = 3-phosphoshikimate + ADP + H(+) [RHEA:13121]
Step 6 of 7: 3-phosphoshikimate 1-carboxyvinyltransferase (EC 2.5.1.19). Genes: aroA (SAMN04488541_100718, A0A1I2DH40)
  3-phosphoshikimate + phosphoenolpyruvate = 5-O-(1-carboxyvinyl)-3-phosphoshikimate + phosphate [RHEA:21256]
Step 7 of 7: chorismate synthase (EC 4.2.3.5). Genes: aroC (SAMN04488541_104237, A0A1I2J5K5)
  5-O-(1-carboxyvinyl)-3-phosphoshikimate = chorismate + phosphate [RHEA:21020]
